# Nutrient uptake > nitrogen assimilation > nitrate uptake system > nitrate transporter (NRT2)

Organism: Oropetium thomaeum
Source: MapMan bin assignment (PLAZA 5.0)

Genes assigned to this bin (6):
Ot_Chr1_g14130, Ot_Chr1_g14132, Ot_Chr1_gn31418, Ot_Chr3_g26799, Ot_Chr3_gn33706, Ot_Chr3_gn34491

Identifier: 25.1.2.5
Parent bin: Nutrient uptake > nitrogen assimilation > nitrate uptake system
